A KEGG organism pathway
Organism: Lactobacillus intestinalis (Prokaryotes > Bacteria > Bacilli > Lactobacillus)
Derived from the reference map by orthology, which does not show that the pathway is active here.

Genes
* KBW87_00635: D-alanine--D-alanine ligase [K01921; EC 6.3.2.4]
* KBW87_01290: alanine racemase [K01775; EC 5.1.1.1]
* KBW87_01275: UDP-N-acetylmuramoyl-tripeptide--D-alanyl-D-alanine ligase [K01929; EC 6.3.2.10]
* KBW87_04870: phospho-N-acetylmuramoyl-pentapeptide-transferase [K01000; EC 2.7.8.13]
* murG (KBW87_04860): undecaprenyldiphospho-muramoylpentapeptide beta-N-acetylglucosaminyltransferase [K02563; EC 2.4.1.227]

The pathway described above: Vancomycin resistance - Lactobacillus intestinalis
KEGG pathway liq01502
Class: Human Diseases > Drug resistance: antimicrobial
